A KEGG organism pathway
Organism: Ostreococcus lucimarinus (Eukaryotes > Plants > Green algae > Mamiellophyceae)
Derived from the reference map by orthology, which does not show that the pathway is active here.

Reaction sequence 1
Step 1: L-Glutamate => gamma-L-Glutamyl-L-cysteine. ATP + L-Glutamate + L-Cysteine <=> ADP + Orthophosphate + gamma-L-Glutamyl-L-cysteine (R00894, EC 6.3.2.2). Catalysed by glutamate---cysteine ligase: GSC2 (OSTLU_41198).
Step 2: gamma-L-Glutamyl-L-cysteine => Glutathione. ATP + gamma-L-Glutamyl-L-cysteine + Glycine <=> ADP + Orthophosphate + Glutathione (R00497, EC 6.3.2.3). Catalysed by glutathione synthase: GSH1 (OSTLU_32080).

Further reactions
- gamma-L-Glutamyl-L-cysteine => L-Cysteine + 5-Oxoproline. gamma-L-Glutamyl-L-cysteine <=> 5-Oxoproline + L-Cysteine (R02743, EC 4.3.2.9). Catalysed by gamma-glutamylcyclotransferase, plant: OSTLU_13383.
- 5-Oxoproline => L-Glutamate. ATP + 5-Oxoproline + 2 H2O <=> ADP + Orthophosphate + L-Glutamate (R00251, EC 3.5.2.9). Catalysed by 5-oxoprolinase (ATP-hydrolysing): OSTLU_12616.
- NADPH + Glutathione disulfide => NADP+ + Glutathione. 2 Glutathione + NADP+ <=> Glutathione disulfide + NADPH + H+ (R00115, EC 1.8.1.7). Catalysed by glutathione reductase (NADPH): GSR1 (OSTLU_24082).
- Glutathione => Glutathione disulfide. Hydrogen peroxide + 2 Glutathione <=> Glutathione disulfide + 2 H2O (R00274, EC 1.11.1.9). Catalysed by glutathione peroxidase: OSTLU_12779.
- Cys-Gly => Glycine + L-Cysteine. Cys-Gly + H2O <=> L-Cysteine + Glycine (R00899, EC 3.4.11.1, 3.4.11.2). Catalysed by leucyl aminopeptidase: OSTLU_2836; aminopeptidase N: OSTLU_36617, OSTLU_19807, OSTLU_26022.
- (5-L-Glutamyl)-L-amino acid <=> 5-Oxoproline + L-Amino acid (R03749, EC 4.3.2.9). Catalysed by gamma-glutamylcyclotransferase, plant: OSTLU_13383.
- RX + Glutathione => R-S-Glutathione. RX + Glutathione <=> Halide + R-S-Glutathione (R03522, EC 2.5.1.18). Catalysed by glutathione S-transferase: OSTLU_40218, OSTLU_4835, OSTLU_26895, OSTLU_29443, OSTLU_15097; prostaglandin-H2 D-isomerase / glutathione transferase: OSTLU_7734, OSTLU_35431.
- R-S-Cysteinylglycine => S-Substituted L-cysteine + Glycine. R-S-Cysteinylglycine + H2O <=> S-Substituted L-cysteine + Glycine (R04951, EC 3.4.11.1, 3.4.11.2). Catalysed by leucyl aminopeptidase: OSTLU_2836; aminopeptidase N: OSTLU_36617, OSTLU_19807, OSTLU_26022.
- Tryparedoxin => Tryparedoxin disulfide. 2'-Deoxyribonucleoside diphosphate + Tryparedoxin disulfide + H2O <=> Ribonucleoside diphosphate + Tryparedoxin (R08363, EC 1.17.4.1). Catalysed by ribonucleoside-diphosphate reductase subunit M1: OSTLU_48569; ribonucleoside-diphosphate reductase subunit M2: OSTLU_32923, OSTLU_39468.
- Trypanothione => Trypanothione disulfide. 2'-Deoxyribonucleoside diphosphate + Trypanothione disulfide + H2O <=> Ribonucleoside diphosphate + Trypanothione (R08364, EC 1.17.4.1). Catalysed by ribonucleoside-diphosphate reductase subunit M1: OSTLU_48569; ribonucleoside-diphosphate reductase subunit M2: OSTLU_32923, OSTLU_39468.
- NADP+ => NADPH. 6-Phospho-D-gluconate + NADP+ <=> D-Ribulose 5-phosphate + CO2 + NADPH + H+ (R01528, EC 1.1.1.44). Catalysed by 6-phosphogluconate dehydrogenase: OSTLU_32825.
- NADP+ => NADPH. beta-D-Glucose 6-phosphate + NADP+ <=> D-Glucono-1,5-lactone 6-phosphate + NADPH + H+ (R02736, EC 1.1.1.363, 1.1.1.49). Catalysed by glucose-6-phosphate 1-dehydrogenase: OSTLU_45668.
- Ascorbate => Dehydroascorbate. Ascorbate + Hydrogen peroxide <=> Dehydroascorbate + 2 H2O (R00644, EC 1.11.1.11). Catalysed by L-ascorbate peroxidase: OSTLU_6186, OSTLU_32890, OSTLU_93205.
- L-Ornithine => Putrescine. L-Ornithine <=> Putrescine + CO2 (R00670, EC 4.1.1.17). Catalysed by ornithine decarboxylase: ODC1 (OSTLU_31322).
- Putrescine => Spermidine. S-Adenosylmethioninamine + Putrescine <=> 5'-Methylthioadenosine + Spermidine (R01920, EC 2.5.1.16). Catalysed by spermidine synthase: SPD1 (OSTLU_26437).
- Cadaverine => Aminopropylcadaverine. S-Adenosylmethioninamine + Cadaverine <=> 5'-Methylthioadenosine + Aminopropylcadaverine (R08359, EC 2.5.1.16). Catalysed by spermidine synthase: SPD1.

The pathway described above: Glutathione metabolism - Ostreococcus lucimarinus
KEGG pathway olu00480
Class: Metabolism > Metabolism of other amino acids

Modules complete in this genome
- Glutathione biosynthesis, glutamate => glutathione (M00118)
